MapMan bin: RNA processing > RNA modification > tRNA methylation > tRNA uridine-methyltransferase (TRM2)
Species: Solanum tuberosum
Database: MapMan bin assignment (PLAZA 5.0)
Identifier: 16.5.7.7
Parent bin: RNA processing > RNA modification > tRNA methylation

Genes assigned to this bin (1):
- LOC102599993 (uncharacterized RNA methyltransferase PG_1095)
